# Valine, leucine and isoleucine biosynthesis - Oleiphilus messinensis
KEGG pathway ome00290
Organism: Oleiphilus messinensis (Prokaryotes > Bacteria > other Gammaproteobacteria > Oleiphilus)
Derived from the reference map by orthology, which does not show that the pathway is active here.
Class: Metabolism > Amino acid metabolism

[Valine/isoleucine biosynthesis, pyruvate => valine / 2-oxobutanoate => isoleucine (module M00019, complete in this genome)]
Step 1: Pyruvate => (S)-2-Acetolactate. (S)-2-Acetolactate + CO2 <=> 2 Pyruvate (R00226, EC 2.2.1.6). Catalysed by acetolactate synthase I/II/III large subunit: OLMES_0115, OLMES_0843; acetolactate synthase I/III small subunit: OLMES_0844; acetolactate synthase II small subunit: OLMES_0114.
Step 2: (S)-2-Acetolactate <=> 3-Hydroxy-3-methyl-2-oxobutanoic acid (R05071, EC 1.1.1.86). Catalysed by ketol-acid reductoisomerase: OLMES_0845.
Step 3: 3-Hydroxy-3-methyl-2-oxobutanoic acid <=> (R)-2,3-Dihydroxy-3-methylbutanoate. (R)-2,3-Dihydroxy-3-methylbutanoate + NADP+ <=> 3-Hydroxy-3-methyl-2-oxobutanoic acid + NADPH + H+ (R04440, EC 1.1.1.86). Catalysed by ketol-acid reductoisomerase: OLMES_0845.
  Alternative to steps 2-3: (S)-2-Acetolactate => (R)-2,3-Dihydroxy-3-methylbutanoate. (R)-2,3-Dihydroxy-3-methylbutanoate + NADP+ <=> (S)-2-Acetolactate + NADPH + H+ (R04439, EC 1.1.1.86). Catalysed by ketol-acid reductoisomerase: OLMES_0845.
Step 4: (R)-2,3-Dihydroxy-3-methylbutanoate => 3-Methyl-2-oxobutanoic acid. (R)-2,3-Dihydroxy-3-methylbutanoate <=> 3-Methyl-2-oxobutanoic acid + H2O (R04441, EC 4.2.1.9). Catalysed by dihydroxy-acid dehydratase: OLMES_4150.
Step 5: 3-Methyl-2-oxobutanoic acid => L-Valine. L-Valine + 2-Oxoglutarate <=> 3-Methyl-2-oxobutanoic acid + L-Glutamate (R01214, EC 2.6.1.42). Catalysed by branched-chain amino acid aminotransferase: OLMES_0747, OLMES_1049.
Step 6: New starting compound: 2-Oxobutanoate => (S)-2-Aceto-2-hydroxybutanoate. Pyruvate + 2-Oxobutanoate <=> (S)-2-Aceto-2-hydroxybutanoate + CO2 (R08648, EC 2.2.1.6). Catalysed by acetolactate synthase I/II/III large subunit: OLMES_0115, OLMES_0843; acetolactate synthase I/III small subunit: OLMES_0844; acetolactate synthase II small subunit: OLMES_0114.
Step 7: (S)-2-Aceto-2-hydroxybutanoate <=> (R)-3-Hydroxy-3-methyl-2-oxopentanoate (R05069, EC 1.1.1.86). Catalysed by ketol-acid reductoisomerase: OLMES_0845.
Step 8: (R)-3-Hydroxy-3-methyl-2-oxopentanoate <=> (R)-2,3-Dihydroxy-3-methylpentanoate. (R)-2,3-Dihydroxy-3-methylpentanoate + NADP+ <=> (R)-3-Hydroxy-3-methyl-2-oxopentanoate + NADPH + H+ (R05068, EC 1.1.1.86). Catalysed by ketol-acid reductoisomerase: OLMES_0845.
Step 9: (R)-2,3-Dihydroxy-3-methylpentanoate => (S)-3-Methyl-2-oxopentanoic acid. (R)-2,3-Dihydroxy-3-methylpentanoate <=> (S)-3-Methyl-2-oxopentanoic acid + H2O (R05070, EC 4.2.1.9). Catalysed by dihydroxy-acid dehydratase: OLMES_4150.
Step 10: (S)-3-Methyl-2-oxopentanoic acid => L-Isoleucine. L-Isoleucine + 2-Oxoglutarate <=> (S)-3-Methyl-2-oxopentanoic acid + L-Glutamate (R02199, EC 2.6.1.42). Catalysed by branched-chain amino acid aminotransferase: OLMES_0747, OLMES_1049.

[Leucine biosynthesis, 2-oxoisovalerate => 2-oxoisocaproate (module M00432, complete in this genome)]
Step 1: 3-Methyl-2-oxobutanoic acid + Acetyl-CoA => alpha-Isopropylmalate. alpha-Isopropylmalate + CoA <=> Acetyl-CoA + 3-Methyl-2-oxobutanoic acid + H2O (R01213, EC 2.3.3.13). Catalysed by 2-isopropylmalate synthase: OLMES_0432, OLMES_4724.
Step 2: alpha-Isopropylmalate <=> (2R,3S)-3-Isopropylmalate. alpha-Isopropylmalate <=> 2-Isopropylmaleate + H2O (R03968, EC 4.2.1.33). Catalysed by 3-isopropylmalate/(R)-2-methylmalate dehydratase large subunit: OLMES_3280; 3-isopropylmalate/(R)-2-methylmalate dehydratase small subunit: OLMES_3279. Then: (2R,3S)-3-Isopropylmalate <=> 2-Isopropylmaleate + H2O (R04001, EC 4.2.1.33). Catalysed by 3-isopropylmalate/(R)-2-methylmalate dehydratase large subunit: OLMES_3280; 3-isopropylmalate/(R)-2-methylmalate dehydratase small subunit: OLMES_3279.
Step 3: (2R,3S)-3-Isopropylmalate => 4-Methyl-2-oxopentanoate. (2R,3S)-3-Isopropylmalate + NAD+ <=> (2S)-2-Isopropyl-3-oxosuccinate + NADH + H+ (R04426, EC 1.1.1.85). Catalysed by 3-isopropylmalate dehydrogenase: OLMES_3278. Then: 4-Methyl-2-oxopentanoate + CO2 <=> (2S)-2-Isopropyl-3-oxosuccinate (R01652). Non-enzymatic.

[Isoleucine biosynthesis, pyruvate => 2-oxobutanoate (module M00535, partly present)]
Step 1: Pyruvate => (R)-2-Methylmalate. Reaction R07399. No gene is listed for this step.
Step 2: (R)-2-Methylmalate => 2-Methylmaleate. (R)-2-Methylmalate <=> 2-Methylmaleate + H2O (R03896, EC 4.2.1.35). Catalysed by 3-isopropylmalate/(R)-2-methylmalate dehydratase large subunit: OLMES_3280; 3-isopropylmalate/(R)-2-methylmalate dehydratase small subunit: OLMES_3279.
Step 3: 2-Methylmaleate => D-erythro-3-Methylmalate. 2-Methylmaleate + H2O <=> D-erythro-3-Methylmalate (R03898, EC 4.2.1.35). Catalysed by 3-isopropylmalate/(R)-2-methylmalate dehydratase large subunit: OLMES_3280; 3-isopropylmalate/(R)-2-methylmalate dehydratase small subunit: OLMES_3279.
Step 4: D-erythro-3-Methylmalate => 2-Oxobutanoate. 2-Oxobutanoate + CO2 + NADH + H+ <=> D-erythro-3-Methylmalate + NAD+ (R00994, EC 1.1.1.85). Catalysed by 3-isopropylmalate dehydrogenase: OLMES_3278.

[Further reactions]
  L-Threonine => 2-Oxobutanoate. L-Threonine <=> 2-Oxobutanoate + Ammonia (R00996, EC 4.3.1.19). Catalysed by threonine dehydratase: ilvA (OLMES_0986), OLMES_1115, OLMES_1129.
  3-Methyl-2-oxobutanoic acid <=> L-Valine. L-Valine + Pyruvate <=> 3-Methyl-2-oxobutanoic acid + L-Alanine (R01215, EC 2.6.1.66). Catalysed by valine--pyruvate aminotransferase: OLMES_3621; alanine-synthesizing transaminase: OLMES_2278.
  3-Methyl-2-oxobutanoic acid => L-Valine. L-Valine + H2O + NAD+ <=> 3-Methyl-2-oxobutanoic acid + Ammonia + NADH + H+ (R01434, EC 1.4.1.9). Catalysed by leucine dehydrogenase: OLMES_0859.
  (S)-3-Methyl-2-oxopentanoic acid => L-Isoleucine. L-Isoleucine + NAD+ + H2O <=> (S)-3-Methyl-2-oxopentanoic acid + Ammonia + NADH + H+ (R02196, EC 1.4.1.9). Catalysed by leucine dehydrogenase: OLMES_0859.
  L-Leucine <=> 4-Methyl-2-oxopentanoate. L-Leucine + H2O + NAD+ <=> 4-Methyl-2-oxopentanoate + Ammonia + NADH + H+ (R01088, EC 1.4.1.9). Catalysed by leucine dehydrogenase: OLMES_0859.
  L-Leucine <=> 4-Methyl-2-oxopentanoate. L-Leucine + 2-Oxoglutarate <=> 4-Methyl-2-oxopentanoate + L-Glutamate (R01090, EC 2.6.1.42). Catalysed by branched-chain amino acid aminotransferase: OLMES_0747, OLMES_1049.

[Modules complete in this genome]
  Valine/isoleucine biosynthesis, pyruvate => valine / 2-oxobutanoate => isoleucine (M00019)
  Isoleucine biosynthesis, threonine => 2-oxobutanoate => isoleucine (M00570)
  Leucine biosynthesis, 2-oxoisovalerate => 2-oxoisocaproate (M00432)
